L-valine biosynthesis

Organism: Solanum melongena
Source: EggplantCyc enzyme list, placed on PMN pathways by enzyme name (computationally predicted pathway/genome database)

Reactions in order:
1. H+ + 2 pyruvate => (S)-2-acetolactate + CO2 (EC 2.2.1.6; ACETOLACTSYN-RXN)
   enzyme: acetolactate synthase, encoded by SME2.5_03440.1_G00007.1, SME2.5_03440.1_G00008.1, SME2.5_00872.1_G00002.1, SME2.5_00872.1_G00003.1, SME2.5_07737.1_G00002.1, SME2.5_00002.1_G00028.1, SME2.5_09811.1_G00002.1, SME2.5_01473.1_G00008.1
2. (S)-2-acetolactate + NADPH + H+ => (2R)-2,3-dihydroxy-3-methylbutanoate + NADP+ (EC 1.1.1.86; ACETOLACTREDUCTOISOM-RXN)
   enzyme: (2R)-2,3-dihydroxy-3-methylbutanoate:NADP+ oxidoreductase (isomerizing), encoded by SME2.5_05137.1_G00005.1, SME2.5_00502.1_G00010.1
3. (2R)-2,3-dihydroxy-3-methylbutanoate => 3-methyl-2-oxobutanoate + H2O (EC 4.2.1.9; DIHYDROXYISOVALDEHYDRAT-RXN)
   enzyme: 2,3-dihydroxy-isovalerate dehydratase, encoded by SME2.5_03182.1_G00003.1, SME2.5_03182.1_G00005.1, SME2.5_07093.1_G00003.1
4. L-glutamate + 3-methyl-2-oxobutanoate <=> L-valine + 2-oxoglutarate (EC 2.6.1.42; BRANCHED-CHAINAMINOTRANSFERVAL-RXN)
   no enzyme is linked to this step in the database

Genes (13): SME2.5_03440.1_G00007.1, SME2.5_03440.1_G00008.1, SME2.5_00872.1_G00002.1, SME2.5_00872.1_G00003.1, SME2.5_07737.1_G00002.1, SME2.5_00002.1_G00028.1, SME2.5_09811.1_G00002.1, SME2.5_01473.1_G00008.1, SME2.5_05137.1_G00005.1, SME2.5_00502.1_G00010.1, SME2.5_03182.1_G00003.1, SME2.5_03182.1_G00005.1, SME2.5_07093.1_G00003.1

Identifier: VALSYN-PWY
Pathway class: L-valine Biosynthesis
Part of: superpathway of branched chain amino acid biosynthesis; superpathway of isoleucine and valine biosynthesis
Linked pathways: 3-methyl-2-oxobutanoate -> phosphopantothenate biosynthesis I -> L-alanine biosynthesis I -> L-leucine biosynthesis
Evidence in the reference record: experimental

Summary (from the reference record of this pathway):
All three branched-chain amino acids, leucine, isoleucine and valine, are essential amino acids, which human and animals must obtain from their diet. The biosynthesis pathways in plants are largely inferred from microbial pathways. Valine and leucine are both derived from pyruvate. Their biosynthesis shares the same initial steps. On the other hand, isoleucine is derived from threonine. However, the isoleucine biosynthesis pathway is almost parallel to valine biosynthesis, except for its first step which involves a threonine deaminase. These two pathways share four common enzymes, each enzyme has dual substrate specificity. Many steps in the branched-chain amino acid biosynthesis pathways are commercially significant targets for herbicides. They include threonine deaminase, acetolactate synthase, and ketol-acid reductoisomerase. This pathway occurs in plastids.
